UDP-alpha-D-xylose biosynthesis in Pontibacterium sinense

Class: Nucleotide-sugar biosynthesis. Proteins placed by automatic annotation (unreviewed entries).

Other members. Genes: IOQ59_17925 (A0A8J7FJM3)
